Organism: Oryza sativa japonica
Source: OryzaCyc PMN 17 (computationally predicted pathway/genome database)

Reaction steps:
1. linoleate + dioxygen => (13S)-HPODE (EC 1.13.11.12)
   enzyme: linoleate 13S-lipoxygenase, encoded by RLL2 (Os08g0508800); evidence: PMID 7508918. Note: This rice lipoxygenase introduced molecular oxygen exclusively at the C-13 position of linoleate and linolenate. Its gene expression in leaf was induced by the incompatible race of the rice blast fungus Magnaporthe grisea [PMID 7508918].
   enzyme: linoleate 13S-lipoxygenase, encoded by Os12g0559934, Os12g0560200, Os08g0509100, Os04g0447100, Os03g0179900, Os12g0559200, Os02g0194700, Os05g0304600, Os03g0700700
2. (13S)-HPODE => etheroleate + H2O (EC 4.2.1.183)
   no enzyme is linked to this step in the database

Genes (10): RLL2, Os12g0559934, OsLOX12, Os08g0509100, Os04g0447100, Os03g0179900, Os12g0559200, Os02g0194700, Os05g0304600, Os03g0700700

This is the pathway divinyl ether biosynthesis II

Identifier: PWY-5409
Pathway class: Divinyl Ether Biosynthesis
Linked pathways: linoleate -> linoleate biosynthesis I (plants)
References: PMID 8690066

Summary:
The divinyl ethers colneleate and colnelenate are known plant defense compounds, reported from a few solanaceae species including tomato, potato and tobacco. They are produced by the concerted activities of 9-lipoxygenase (9-LOX) and 9-divinyl ether synthase (9-DES) from linoleate and α-linolenate (see divinyl ether biosynthesis I). In addition to these two well known divinyl ethers, divinyl ethers that are produced by linoleate 13S-lipoxygenase and 9/13-divinyl ether synthase, such as etheroleate, have been reported from garlic [PMID 8690066].
